# Phenylalanine, tyrosine and tryptophan biosynthesis - Pseudorca crassidens (false killer whale)
KEGG pathway pcrs00400
Organism: Pseudorca crassidens (false killer whale)
Derived from the reference map by orthology, which does not show that the pathway is active here.
Only part of this genome's gene assignments is listed here.
Class: Metabolism > Amino acid metabolism

## Reactions
  Phenylpyruvate <=> L-Phenylalanine. L-Phenylalanine + 2-Oxoglutarate <=> Phenylpyruvate + L-Glutamate (R00694, EC 2.6.1.1, 2.6.1.5). Catalysed by tyrosine aminotransferase: TAT (137214462); aspartate aminotransferase, mitochondrial: GOT2 (137214972).
  3-(4-Hydroxyphenyl)pyruvate <=> L-Tyrosine. L-Tyrosine + 2-Oxoglutarate <=> 3-(4-Hydroxyphenyl)pyruvate + L-Glutamate (R00734, EC 2.6.1.1, 2.6.1.5). Catalysed by tyrosine aminotransferase: TAT; aspartate aminotransferase, mitochondrial: GOT2.
